# Vesicle trafficking > endocytic trafficking > ESCRT-mediated sorting > ESCRT-III complex > associated component VPS46/CHMP1

Organism: Lotus japonicus
Source: MapMan bin assignment (PLAZA 5.0)

Genes assigned to this bin (1):
- Lj1g0024696

Identifier: 22.4.1.3.5
Parent bin: Vesicle trafficking > endocytic trafficking > ESCRT-mediated sorting > ESCRT-III complex
